EMBL GEMs Legionella fallonii LLAP 10: genome-scale metabolic model of Legionella fallonii LLAP 10
Built automatically with CarveMe from the RefSeq genome (Machado et al. 2018, PMID 30192979).

The model has 1516 reactions, 1109 metabolites and 676 genes. Metabolites by compartment: cytosol 795, periplasm 181, extracellular space 133.
The model file names no subsystems; reactions are grouped by the subsystem or pathway that their identifiers have in BiGG, VMH, KEGG or MetaCyc, so a group may be only a fragment of its pathway.

Subsystems (reactions, genes):
- Glycerophospholipid metabolism: 136, 20
- Exchange and demand reactions: 133, 0
- Cofactor and Prosthetic Group Biosynthesis: 122, 112
- Cell Envelope Biosynthesis: 117, 46
- Transport, Inner Membrane: 113, 42
- Nucleotide Salvage Pathway: 90, 55
- Transport, Outer Membrane Porin: 63, 3
- Membrane Lipid Metabolism: 54, 32
- Alternate Carbon Metabolism: 41, 38
- Transport: 39, 31
- Transport, extracellular: 32, 16
- Arginine and proline metabolism: 27, 22
- Transport, Outer Membrane: 25, 9
- PHAs Metabolism: 24, 3
- Inorganic Ion Transport and Metabolism: 24, 17
- Purine and Pyrimidine Biosynthesis: 23, 22
- Murein Recycling: 22, 17
- Oxidative Phosphorylation: 21, 35
- Valine, leucine, and isoleucine metabolism: 20, 11
- Lipopolysaccharide Biosynthesis / Recycling: 20, 18
- Reactions with no subsystem: 19, 14
- Tyrosine, Tryptophan, and Phenylalanine Metabolism: 19, 22
- Lysine metabolism: 16, 9
- Methionine Metabolism: 16, 6
- Histidine metabolism: 14, 16
- Murein Biosynthesis: 13, 9
- Threonine and Lysine Metabolism: 13, 15
- Glycolysis / Gluconeogenesis: 12, 18
- Membrane Metabolism: 12, 3
- Citric Acid Cycle: 11, 15
- Pentose phosphate pathway: 11, 12
- Cysteine Metabolism: 10, 13
- Glycine and Serine Metabolism: 9, 11
- Pyruvate metabolism: 8, 12
- Alanine and Aspartate Metabolism: 8, 8
- Tyrosine metabolism: 7, 4
- Nitrogen metabolism: 7, 6
- Folate Metabolism: 7, 6
- Lipids: 6, 3
- Amino acids and related molecules: 6, 3
- Fatty acid activation: 6, 4
- 4 hydroxyphenylacetate catabolism: 5, 2
- Vitamins and Cofactor Biosynthesis: 5, 3
- Valine, leucine and isoleucine degradation: 5, 3
- Glutamate metabolism: 5, 7
- TCA cycle: 4, 2
- Carbohydrates and related molecules: 4, 3
- Aromatic Compound degradation: 4, 1
- Methylglyoxal Metabolism: 4, 2
- Anaplerotic Reactions: 4, 6
- NAD Metabolism: 4, 2
- Fatty Acid Degradation: 3, 5
- Lysine biosynthesis: 3, 2
- Redox Metabolism: 3, 3
- Butanoate metabolism: 3, 6
- Nucleotides: 3, 3
- Sterol Biosynthesis: 3, 1
- Fatty Acid Metabolism: 3, 0
- Central Metabolism: 3, 3
- Galactose metabolism: 3, 0
- Glyoxylate and dicarboxylate metabolism: 3, 4
- Glycine, serine, alanine, and threonine metabolism: 3, 3
- Aromatic Compounds Degradation, B Ketoadipate pathway: 2, 0
- Propanoate metabolism: 2, 2
- Amino Acid Metabolism: 2, 1
- Glycerolipid metabolism: 2, 3
- Pyrimidine metabolism: 2, 2
- Folate biosynthesis: 2, 1
- Riboflavin metabolism: 2, 2
- Polyprenyl Metabolism: 2, 2
- Energy Metabolism: 2, 2
- Putative Transporters: 2, 2
- Biomass and maintenance functions: 2, 3
- Gluconeogenesis: 2, 2
- Sulfur metabolism: 2, 0
- Benzoate degradation: 1, 2
- Coenzymes and prosthetic groups: 1, 1
- IMP Biosynthesis: 1, 0
- Stickland Reaction: 1, 1
- Purine metabolism: 1, 0
- Ubiquinone Biosynthesis: 1, 1
- beta-Alanine metabolism: 1, 0
- ATP-driven transport: 1, 3
- Glycine, serine and threonine metabolism: 1, 1
- Alternate Carbon and Nitrogen source, Amines and Polyamines Metabolism: 1, 1
- Other Amino Acid Metabolism: 1, 0
- Tetrahydrobiopterin: 1, 0
- Methane metabolism: 1, 1
- Phosphate and sulfur: 1, 0
- Membrane bioenergetics: 1, 1
- Respiratory chain: 1, 2
- Glyoxylate Metabolism: 1, 1
- Calvin cycle/Pentose phosphate pathway: 1, 1
- Glutathione metabolism: 1, 1
- Terpenoid backbone biosynthesis: 1, 1
- Nucleotide Metabolism: 1, 1
- Inositol phosphate metabolism: 1, 0
- 1 2 Propanediol Catabolism: 1, 1
- Inositol Metabolism: 1, 1
- Nicotinate and nicotinamide metabolism: 1, 1
- Other: 1, 0
- Nitrite metabolism: 1, 1
- Homogentisate Pathway: 1, 1
- Respiration: 1, 1
- Nucleotides and nucleic acids: 1, 1
- Vitamin B6 metabolism: 1, 2
- Pyridoxine Metabolism: 1, 1
- Fructose and mannose metabolism: 1, 1
- Secondary transporters: 1, 0
- Cofactor and Prosthetic Group Metabolism: 1, 3
- Tryptophan metabolism: 1, 1
- Aminosugar metabolism: 1, 1

Biomass reaction Biomass reaction: 0.000215957 10-Formyltetrahydrofolate + 0.497466 L-Alanine + 0.000215957 S-Adenosyl-L-methionine + 0.286451 L-Arginine + 0.233442 L-Asparagine + 0.233442 L-Aspartate + 52.4155 ATP + 0.00504062 Calcium + 0.00504062 Chloride + 0.000557809 Coenzyme A + 9.68419e-05 Co2+ + 0.129292 CTP + 0.000686609 Cu2+ + 0.0886878 L-Cysteine + 0.0253397 DATP + 0.0261638 DCTP + 0.0261638 DGTP + 0.0253397 DTTP + 0.000215957 Flavin adenine dinucleotide oxidized + 0.00650293 Fe2+ + 0.00756142 Fe3+ + 0.254849 L-Glutamine + 0.254849 L-Glutamate + 0.59329 Glycine + 0.208303 GTP + 47.0666 H2O + 0.0917461 L-Histidine + 0.281354 L-Isoleucine + 0.189029 Potassium + 0.436303 L-Leucine + 0.332324 L-Lysine + 0.148832 L-Methionine + 0.00840103 Magnesium + 0.000215957 5,10-Methylenetetrahydrofolate + 0.000669178 Mn2+ + 9.68419e-05 Menaquinol 8 + 0.00177318 Nicotinamide adenine dinucleotide + 0.000432883 Nicotinamide adenine dinucleotide phosphate + 0.179414 L-Phenylalanine + 0.214074 L-Proline + 0.000215957 Pyridoxal 5'-phosphate + 0.000215957 Riboflavin + 0.208977 L-Serine + 0.004201 Sulfate + 0.000215957 5,6,7,8-Tetrahydrofolate + 0.000215957 Thiamine diphosphate + 0.245675 L-Threonine + 0.0550478 L-Tryptophan + 0.133541 L-Tyrosine + 0.0968419 Undecaprenyl-diphospho-N-acetylmuramoyl-(N-acetylglucosamine)-L-ala-D-glu-meso-2,6-diaminopimeloyl-D-ala-D-ala + 0.139553 UTP + 0.409798 L-Valine + 0.000330231 Zinc => 52.2462 ADP + 52.2462 H+ + 52.242 Phosphate + 0.749462 Diphosphate